Protein export - Tenacibaculum pacificus
KEGG pathway tpac03060
Organism: Tenacibaculum pacificus (Prokaryotes > Bacteria > Bacteroidota > Tenacibaculum)
Derived from the reference map by orthology, which does not show that the pathway is active here.
Class: Genetic Information Processing > Folding, sorting and degradation

The protein export is the active transport of proteins from the cytoplasm to the exterior of the cell, or to the periplasmic compartment in Gram-negative bacteria. The sec dependent pathway is the general protein export system that transports newly synthesized proteins into or across the cell membrane. The translocation channel is formed from a conserved trimeric membrane protein complex, called the Sec61/SecY complex. The twin-arginine translocation (Tat) pathway is another protein transport system that transports folded proteins in bacteria, archaea, and chloroplasts. Many Tat systems comprise three functionally different membrane proteins, TatA, TatB, and TatC, but TatA and TatE seem to have overlapping functions, with TatA having by far the more important role.

Genes
* secY (PG913_09135): preprotein translocase subunit SecY [K03076]
* secE (PG913_03065): preprotein translocase subunit SecE [K03073]
* secG (PG913_10515): preprotein translocase subunit SecG [K03075]
* secDF (PG913_10780): protein translocase subunit SecDF [K12257]
* yajC (PG913_04220): preprotein translocase subunit YajC [K03210]
* secA (PG913_04780): preprotein translocase subunit SecA [K03070; EC 7.4.2.8]
* ffh (PG913_05290): signal recognition particle protein [K03106; EC 3.6.5.4]
* ffs (PG913_04970): signal recognition particle sRNA small type [K01983]
* ftsY (PG913_04125): signal recognition particle-docking protein FtsY [K03110]
* PG913_00015: twin-arginine translocase TatA/TatE family subunit [K03116]
* PG913_01185: twin-arginine translocase TatA/TatE family subunit [K03116]
* tatC (PG913_05015): twin-arginine translocase subunit TatC [K03118]
* lepB (PG913_03235): signal peptidase I [K03100; EC 3.4.21.89]
* lepB (PG913_03515): signal peptidase I [K03100; EC 3.4.21.89]
* PG913_01455: lipoprotein signal peptidase [K03101; EC 3.4.23.36]
